A KEGG organism pathway
Organism: Sulfurimonas xiamenensis (Prokaryotes > Bacteria > Campylobacterota > Sulfurimonas)
Genes are placed on KEGG's reference pathway by orthology. The organism may not use every step.
Only part of this genome's gene assignments is listed here.

[Reactions]
- L-Tyrosine => L-Tyrosyl-tRNA(Tyr). ATP + L-Tyrosine + tRNA(Tyr) <=> AMP + Diphosphate + L-Tyrosyl-tRNA(Tyr) (R02918, EC 6.1.1.1). Catalysed by tyrosyl-tRNA synthetase: FJR47_03295.
- L-Alanine => L-Alanyl-tRNA. ATP + L-Alanine + tRNA(Ala) <=> AMP + Diphosphate + L-Alanyl-tRNA (R03038, EC 6.1.1.7). Catalysed by alanyl-tRNA synthetase: alaS (FJR47_08720).
- L-Arginine => L-Arginyl-tRNA(Arg). ATP + L-Arginine + tRNA(Arg) <=> AMP + Diphosphate + L-Arginyl-tRNA(Arg) (R03646, EC 6.1.1.19). Catalysed by arginyl-tRNA synthetase: FJR47_08210.
- L-Asparaginyl-tRNA(Asn) => L-Aspartyl-tRNA(Asn). L-Asparaginyl-tRNA(Asn) + L-Glutamate + Orthophosphate + ADP <=> L-Aspartyl-tRNA(Asn) + L-Glutamine + ATP + H2O (R04212, EC 6.3.5.6). Catalysed by aspartyl-tRNA(Asn)/glutamyl-tRNA(Gln) amidotransferase subunit A: gatA (FJR47_03550); aspartyl-tRNA(Asn)/glutamyl-tRNA(Gln) amidotransferase subunit B: gatB (FJR47_06215); aspartyl-tRNA(Asn)/glutamyl-tRNA(Gln) amidotransferase subunit C: gatC (FJR47_05760).
- L-Cysteine => L-Cysteinyl-tRNA(Cys). ATP + L-Cysteine + tRNA(Cys) <=> AMP + Diphosphate + L-Cysteinyl-tRNA(Cys) (R03650, EC 6.1.1.16). Catalysed by cysteinyl-tRNA synthetase: FJR47_04470.
- L-Glutamine => Glutaminyl-tRNA. ATP + L-Glutamine + tRNA(Gln) <=> AMP + Diphosphate + Glutaminyl-tRNA (R03652, EC 6.1.1.18). Catalysed by glutaminyl-tRNA synthetase: FJR47_04960.
- Glutaminyl-tRNA => L-Glutamyl-tRNA(Gln). Glutaminyl-tRNA + L-Glutamate + Orthophosphate + ADP <=> L-Glutamyl-tRNA(Gln) + L-Glutamine + ATP + H2O (R03905, EC 6.3.5.7). Catalysed by aspartyl-tRNA(Asn)/glutamyl-tRNA(Gln) amidotransferase subunit A: gatA; aspartyl-tRNA(Asn)/glutamyl-tRNA(Gln) amidotransferase subunit B: gatB; aspartyl-tRNA(Asn)/glutamyl-tRNA(Gln) amidotransferase subunit C: gatC.
- Glycine => Glycyl-tRNA(Gly). ATP + Glycine + tRNA(Gly) <=> AMP + Diphosphate + Glycyl-tRNA(Gly) (R03654, EC 6.1.1.14). Catalysed by glycyl-tRNA synthetase alpha chain: glyQ (FJR47_08570); glycyl-tRNA synthetase beta chain: FJR47_04315.
- L-Histidine => L-Histidyl-tRNA(His). ATP + L-Histidine + tRNA(His) <=> AMP + Diphosphate + L-Histidyl-tRNA(His) (R03655, EC 6.1.1.21). Catalysed by histidyl-tRNA synthetase: FJR47_04815, FJR47_08990.
- L-Isoleucine => L-Isoleucyl-tRNA(Ile). ATP + L-Isoleucine + tRNA(Ile) <=> AMP + Diphosphate + L-Isoleucyl-tRNA(Ile) (R03656, EC 6.1.1.5). Catalysed by isoleucyl-tRNA synthetase: ileS (FJR47_03635).
- L-Leucine => L-Leucyl-tRNA. ATP + L-Leucine + tRNA(Leu) <=> AMP + Diphosphate + L-Leucyl-tRNA (R03657, EC 6.1.1.4). Catalysed by leucyl-tRNA synthetase: FJR47_07255.
- L-Lysine => L-Lysyl-tRNA. ATP + L-Lysine + tRNA(Lys) <=> AMP + Diphosphate + L-Lysyl-tRNA (R03658, EC 6.1.1.6). Catalysed by lysyl-tRNA synthetase, class II: lysS (FJR47_05865).
- L-Methionine => L-Methionyl-tRNA. ATP + L-Methionine + tRNA(Met) <=> AMP + Diphosphate + L-Methionyl-tRNA (R03659, EC 6.1.1.10). Catalysed by methionyl-tRNA synthetase: metG (FJR47_04995).
- L-Methionyl-tRNA + 10-Formyltetrahydrofolate <=> Tetrahydrofolate + N-Formylmethionyl-tRNA (R03940, EC 2.1.2.9). Catalysed by methionyl-tRNA formyltransferase: FJR47_06565.
- L-Phenylalanine => L-Phenylalanyl-tRNA(Phe). ATP + L-Phenylalanine + tRNA(Phe) <=> AMP + Diphosphate + L-Phenylalanyl-tRNA(Phe) (R03660, EC 6.1.1.20). Catalysed by phenylalanyl-tRNA synthetase alpha chain: pheS (FJR47_03955); phenylalanyl-tRNA synthetase beta chain: FJR47_03960.
- L-Proline => L-Prolyl-tRNA(Pro). ATP + L-Proline + tRNA(Pro) <=> AMP + Diphosphate + L-Prolyl-tRNA(Pro) (R03661, EC 6.1.1.15). Catalysed by prolyl-tRNA synthetase: proS (FJR47_03910).
- L-Serine => L-Seryl-tRNA(Ser). ATP + L-Serine + tRNA(Ser) <=> AMP + Diphosphate + L-Seryl-tRNA(Ser) (R03662, EC 6.1.1.11). Catalysed by seryl-tRNA synthetase: serS (FJR47_07720).
- L-Threonine => L-Threonyl-tRNA(Thr). ATP + L-Threonine + tRNA(Thr) <=> AMP + Diphosphate + L-Threonyl-tRNA(Thr) (R03663, EC 6.1.1.3). Catalysed by threonyl-tRNA synthetase: FJR47_09020.
- L-Tryptophan => L-Tryptophanyl-tRNA(Trp). ATP + L-Tryptophan + tRNA(Trp) <=> AMP + Diphosphate + L-Tryptophanyl-tRNA(Trp) (R03664, EC 6.1.1.2). Catalysed by tryptophanyl-tRNA synthetase: trpS (FJR47_01590).
- L-Valine => L-Valyl-tRNA(Val). ATP + L-Valine + tRNA(Val) <=> AMP + Diphosphate + L-Valyl-tRNA(Val) (R03665, EC 6.1.1.9). Catalysed by valyl-tRNA synthetase: FJR47_03365.
- L-Aspartate => L-Aspartyl-tRNA(Asp). tRNA(Asp) + L-Aspartate + ATP <=> L-Aspartyl-tRNA(Asp) + Diphosphate + AMP (R05577, EC 6.1.1.12). Catalysed by aspartyl-tRNA synthetase: aspS (FJR47_05100).
- L-Glutamate => L-Glutamyl-tRNA(Glu). tRNA(Glu) + L-Glutamate + ATP <=> L-Glutamyl-tRNA(Glu) + Diphosphate + AMP (R05578, EC 6.1.1.17). Catalysed by glutamyl-tRNA synthetase: FJR47_00645, FJR47_04965.
- L-Serine => L-Seryl-tRNA(Sec). ATP + L-Serine + tRNA(Sec) <=> AMP + Diphosphate + L-Seryl-tRNA(Sec) (R08218, EC 6.1.1.11). Catalysed by seryl-tRNA synthetase: serS.

[Other genes on the map]
- FJR47_02780: tRNA-Asn [K14220]
- FJR47_03670: tRNA-Asp [K14221]
- FJR47_03660: tRNA-Glu [K14224]
- FJR47_09415: tRNA-Ile [K14227]
- FJR47_04845: tRNA-Leu [K14228]
- FJR47_07410: tRNA-Phe [K14231]

The pathway described above: Aminoacyl-tRNA biosynthesis - Sulfurimonas xiamenensis
KEGG pathway suln00970
Class: Genetic Information Processing > Translation
